S-adenosyl-L-methionine biosynthesis in Candidatus Midichloria mitochondrii IricVA

Class: Amino-acid biosynthesis. Proteins placed by automatic annotation (unreviewed entries).

Sub-pathway: S-adenosyl-L-methionine from L-methionine
Step 1 of 1: methionine adenosyltransferase (EC 2.5.1.6). Genes: metK (midi_01197, F7XUB4)
  L-methionine + ATP + H2O = S-adenosyl-L-methionine + phosphate + diphosphate [RHEA:21080]
